A KEGG organism pathway
Organism: Buttiauxella ferragutiae (Prokaryotes > Bacteria > Enterobacteria > Buttiauxella)
Derived from the reference map by orthology, which does not show that the pathway is active here.

Reactions
O-1-Alk-1-enyl-2-acyl-sn-glycero-3-phosphoethanolamine => 1-(1-Alkenyl)-sn-glycero-3-phosphoethanolamine. O-1-Alk-1-enyl-2-acyl-sn-glycero-3-phosphoethanolamine + H2O <=> 1-(1-Alkenyl)-sn-glycero-3-phosphoethanolamine + Carboxylate (R07379, EC 3.1.1.4). Catalysed by phospholipase A1/A2: pldA (MNO13_23380).
1-Radyl-2-acyl-sn-glycero-3-phosphocholine => 1-Organyl-2-lyso-sn-glycero-3-phosphocholine. 1-Radyl-2-acyl-sn-glycero-3-phosphocholine + H2O <=> 1-Organyl-2-lyso-sn-glycero-3-phosphocholine + Carboxylate (R07387, EC 3.1.1.4). Catalysed by phospholipase A1/A2: pldA.

The pathway described above: Ether lipid metabolism - Buttiauxella ferragutiae
KEGG pathway bft00565
Class: Metabolism > Lipid metabolism
